Organism: Brassica napus
Source: MapMan bin assignment (PLAZA 5.0)

Genes assigned to this bin (8):
C02p15920 C09p46690 A03p13880 A06p08550 A02p09570 A10p12980 C03p16330 C05p10160

MapMan bin: RNA processing > RNA 3'-end processing > mRNA polyadenylation > Cleavage Factor I (CF-Im) complex > component CPFS6/CFIm68
Identifier: 16.3.1.4.2
Parent bin: RNA processing > RNA 3'-end processing > mRNA polyadenylation > Cleavage Factor I (CF-Im) complex
